# DNA replication - Vreelandella titanicae
KEGG pathway htt03030
Organism: Vreelandella titanicae (Prokaryotes > Bacteria > other Gammaproteobacteria > Vreelandella)
Derived from the reference map by orthology, which does not show that the pathway is active here.
Only part of this genome's gene assignments is listed here.
Class: Genetic Information Processing > Replication and repair

A complex network of interacting proteins and enzymes is required for DNA replication. Generally, DNA replication follows a multistep enzymatic pathway. At the DNA replication fork, a DNA helicase (DnaB or MCM complex) precedes the DNA synthetic machinery and unwinds the duplex parental DNA in cooperation with the SSB or RPA. On the leading strand, replication occurs continuously in a 5 to 3 direction, whereas on the lagging strand, DNA replication occurs discontinuously by synthesis and joining of short Okazaki fragments. In prokaryotes, the leading strand replication apparatus consists of a DNA polymerase (pol III core), a sliding clamp (beta), and a clamp loader (gamma delta complex). The DNA primase (DnaG) is needed to form RNA primers. Normally, during replication of the lagging-strand DNA template, an RNA primer is removed either by an RNase H or by the 5 to 3 exonuclease activity of DNA pol I, and the DNA ligase joins the Okazaki fragments. In eukaryotes, three DNA polymerases (alpha, delta, and epsilon) have been identified. DNA primase forms a permanent complex with DNA polymerase alpha. PCNA and RFC function as a clamp and a clamp loader. FEN 1 and RNase H1 remove the RNA from the Okazaki fragments and DNA ligase I joins the DNA.

Genes:
ligA (HZS52_00210): NAD-dependent DNA ligase LigA [K01972; EC 6.5.1.2]
ligB (HZS52_04080): NAD-dependent DNA ligase LigB [K01972; EC 6.5.1.2]
dnaB (HZS52_13155): replicative DNA helicase [K02314; EC 5.6.2.3]
HZS52_11265: DNA primase [K02316; EC 2.7.7.101]
polA (HZS52_09860): DNA polymerase I [K02335; EC 2.7.7.7]
dnaE (HZS52_01365): DNA polymerase III subunit alpha [K02337; EC 2.7.7.7]
dnaN (HZS52_04365): DNA polymerase III subunit beta [K02338; EC 2.7.7.7]
HZS52_01215: DNA polymerase III subunit chi [K02339; EC 2.7.7.7]
HZS52_15430: DNA polymerase III subunit delta [K02340; EC 2.7.7.7]
HZS52_18950: DNA polymerase III subunit delta' [K02341; EC 2.7.7.7]
HZS52_10400: DNA polymerase III subunit epsilon [K02342; EC 2.7.7.7]
HZS52_11355: 3'-5' exonuclease [K02342; EC 2.7.7.7]
dnaQ (HZS52_16445): DNA polymerase III subunit epsilon [K02342; EC 2.7.7.7]
HZS52_17845: DNA polymerase III subunit epsilon [K02342; EC 2.7.7.7]
dnaX (HZS52_13915): DNA polymerase III subunit gamma/tau [K02343; EC 2.7.7.7]
ssb (HZS52_03670): single-strand DNA-binding protein [K03111]
ssb (HZS52_16520): single-strand DNA-binding protein [K03111]
rnhA (HZS52_16440): ribonuclease HI [K03469; EC 3.1.26.4]
rnhB (HZS52_01370): ribonuclease HII [K03470; EC 3.1.26.4]
